Xylene degradation in Clostridium cf. saccharolyticum K10
Subsystem of Path2Models BMID000000142265, a genome-scale metabolic model of Clostridium cf. saccharolyticum K10. It holds 4 reactions and 4 genes.
The model assigns no subsystems; reactions are grouped by the KEGG pathway of their KEGG reaction, so a group may be only a fragment of its pathway. Arrows are two-way because the pipeline did not curate directions.

reaction | equation | compartment | EC | gene rule | PMID
MNXR2997_i: 4-hydroxy-2-oxopentanoate pyruvate-lyase (acetaldehyde-forming) | pyruvate + acetaldehyde <-> 4-hydroxy-2-oxopentanoate | intracellular | 4.1.3.39 | CLS_02690 | -
MNXR3606_i: propanal:NAD+ oxidoreductase (CoA-acylating) | H(+) + NADH(2-) + propionyl-CoA(4-) <-> CoA + NAD(+) + propanal | intracellular | 1.2.1.10, 1.2.1.27 | CLS_23700 or CLS_23750 | -
MNXR2998_i: R05298 | pyruvate + propanal <-> 4-hydroxy-2-oxohexanoate | intracellular | 4.1.3.-, 4.1.3.39 | CLS_02690 | -
MNXR30526_i: 2-Hydroxy-5-methyl-cis,cis-muconate 2-Oxo-5-methyl-cis-muconate isomerase | 2-Hydroxy-5-methyl-cis,cis-muconate <-> 5-methyl-2-oxo-3-hexene-1,6-dioate | intracellular | 5.3.2.- | CLS_17740 | -

Genes: CLS_02690, CLS_23700, CLS_23750, CLS_17740